A KEGG organism pathway
Organism: Herbaspirillum sp. meg3 (Prokaryotes > Bacteria > Betaproteobacteria > Herbaspirillum)
Genes are placed on KEGG's reference pathway by orthology. The organism may not use every step.

Reaction sequence 1
1) 3-Phospho-D-glycerate => 3-Phosphonooxypyruvate. 3-Phospho-D-glycerate + NAD+ <=> 3-Phosphonooxypyruvate + NADH + H+ (R01513, EC 1.1.1.95). Catalysed by D-3-phosphoglycerate dehydrogenase / 2-oxoglutarate reductase: hmeg3_02745, hmeg3_05920.
2) 3-Phosphonooxypyruvate => O-Phospho-L-serine. O-Phospho-L-serine + 2-Oxoglutarate <=> 3-Phosphonooxypyruvate + L-Glutamate (R04173, EC 2.6.1.52). Catalysed by phosphoserine aminotransferase: hmeg3_17995.
3) O-Phospho-L-serine => L-Serine. O-Phospho-L-serine + H2O <=> L-Serine + Orthophosphate (R00582, EC 3.1.3.3). Catalysed by phosphoserine phosphatase: serB (hmeg3_08525).

Reaction sequence 2 (genes listed for only part of it)
1) Glycine => L-Serine. 5,10-Methylenetetrahydrofolate + Glycine + H2O <=> Tetrahydrofolate + L-Serine (R00945, EC 2.1.2.1). Catalysed by glycine hydroxymethyltransferase: glyA (hmeg3_18080).
2) L-Serine => Hydroxypyruvate. L-Serine + Glyoxylate <=> Hydroxypyruvate + Glycine (R00588, EC 2.6.1.45). Catalysed by alanine-glyoxylate transaminase / serine-glyoxylate transaminase / serine-pyruvate transaminase: hmeg3_07730.
3) Hydroxypyruvate => D-Glycerate. Reaction R01388. No gene is listed for this step.
4) D-Glycerate => 2-Phospho-D-glycerate. D-Glycerate + ATP <=> 2-Phospho-D-glycerate + ADP (R08572, EC 2.7.1.165). Catalysed by glycerate 2-kinase: hmeg3_17040.
5) 2-Phospho-D-glycerate <=> Phosphoenolpyruvate. 2-Phospho-D-glycerate <=> Phosphoenolpyruvate + H2O (R00658, EC 4.2.1.11). Catalysed by enolase 1/2/3: hmeg3_09275.
6) Phosphoenolpyruvate => Oxaloacetate. Orthophosphate + Oxaloacetate <=> H2O + Phosphoenolpyruvate + CO2 (R00345, EC 4.1.1.31). Catalysed by phosphoenolpyruvate carboxylase: hmeg3_16910.
7) Oxaloacetate => (S)-Malate. (S)-Malate + NAD+ <=> Oxaloacetate + NADH + H+ (R00342, EC 1.1.1.37). Catalysed by malate dehydrogenase: hmeg3_08740.
8) (S)-Malate => L-Malyl-CoA. Reaction R01256. No gene is listed for this step.
9) L-Malyl-CoA => Glyoxylate. Reaction R00473. No gene is listed for this step.
10) Glyoxylate => Glycine. Reaction R00588 (hmeg3_07730), as in step 2 of reaction sequence 2.

Reaction sequence 3 (genes listed for only part of it)
1) Formaldehyde => Glycerone. Reaction R01440. No gene is listed for this step.
2) Glycerone => Glycerone phosphate. Reaction R01011. No gene is listed for this step.
3) Glycerone phosphate <=> D-Fructose 1,6-bisphosphate. D-Fructose 1,6-bisphosphate <=> Glycerone phosphate + D-Glyceraldehyde 3-phosphate (R01068, EC 4.1.2.13). Catalysed by fructose-bisphosphate aldolase, class II: hmeg3_20075.
4) D-Fructose 1,6-bisphosphate => D-Fructose 6-phosphate. D-Fructose 1,6-bisphosphate + H2O <=> D-Fructose 6-phosphate + Orthophosphate (R00762, EC 3.1.3.11). Catalysed by fructose-1,6-bisphosphatase I: hmeg3_18770.

Further reactions
  Acetate <=> Acetyl-CoA. ATP + Acetate + CoA <=> AMP + Diphosphate + Acetyl-CoA (R00235, EC 6.2.1.1). Catalysed by acetyl-CoA synthetase: hmeg3_05060, acs (hmeg3_15885).
  (2R)-3-Sulfolactate => 3-Sulfopyruvate. (2R)-3-Sulfolactate + NAD+ <=> 3-Sulfopyruvate + NADH + H+ (R07136, EC 1.1.1.37). Catalysed by malate dehydrogenase: hmeg3_08740.
  L-Serine => 5,10-Methylenetetrahydromethanopterin. L-Serine + 5,6,7,8-Tetrahydromethanopterin <=> 5,10-Methylenetetrahydromethanopterin + Glycine + H2O (R09099, EC 2.1.2.1). Catalysed by glycine hydroxymethyltransferase: glyA.
  2-Phospho-D-glycerate <=> 3-Phospho-D-glycerate (R01518, EC 5.4.2.11). Catalysed by 2,3-bisphosphoglycerate-dependent phosphoglycerate mutase: gpmA (hmeg3_22580); 2,3-bisphosphoglycerate-dependent phosphoglycerate mutase: hmeg3_21660.
  Formate => CO2. Formate + NAD+ <=> H+ + CO2 + NADH (R00519, EC 1.17.1.9). Catalysed by formate dehydrogenase major subunit: hmeg3_16120; formate dehydrogenase iron-sulfur subunit: hmeg3_16125; formate dehydrogenase subunit delta: hmeg3_16110; formate dehydrogenase subunit gamma: hmeg3_16130.
  Pyruvate => Phosphoenolpyruvate. ATP + Pyruvate + H2O <=> AMP + Phosphoenolpyruvate + Orthophosphate (R00199, EC 2.7.9.2). Catalysed by pyruvate, water dikinase: hmeg3_10025.
  Formaldehyde => Formate. Formaldehyde + NAD+ + H2O <=> Formate + NADH + H+ (R00604, EC 1.2.1.46). Catalysed by glutathione-independent formaldehyde dehydrogenase: fdhA (hmeg3_19390).
  S-(Hydroxymethyl)glutathione => S-Formylglutathione. S-(Hydroxymethyl)glutathione + NAD+ <=> S-Formylglutathione + NADH + H+ (R06983, EC 1.1.1.284). Catalysed by S-(hydroxymethyl)glutathione dehydrogenase / alcohol dehydrogenase: hmeg3_12860.
  S-Formylglutathione => Formate. S-Formylglutathione + H2O <=> Formate + Glutathione (R00527, EC 3.1.2.12). Catalysed by S-formylglutathione hydrolase: fghA (hmeg3_12855).

The pathway described above: Methane metabolism - Herbaspirillum sp. meg3
KEGG pathway hee00680
Class: Metabolism > Energy metabolism

Modules complete in this genome
  Serine biosynthesis, glycerate-3P => serine (M00020)
